Organism: Xanthomarina spongicola. Proteins placed by automatic annotation (unreviewed entries).

Member: 3-hydroxyacyl-CoA dehydrogenase (EC 1.1.1.35). Genes: LX78_02276 (A0A316DJY6)
  a (3S)-3-hydroxyacyl-CoA + NAD(+) = a 3-oxoacyl-CoA + NADH + H(+) [RHEA:22432]

Pathway: fatty acid beta-oxidation (lipid metabolism) in Xanthomarina spongicola.
